Organism: Cognaticolwellia beringensis. Proteins placed by automatic annotation (unreviewed entries).

Member: thymidylate synthase (EC 2.1.1.45). Genes: thyA (B5D82_12390, A0A222G9B5)
  dUMP + (6R)-5,10-methylene-5,6,7,8-tetrahydrofolate = 7,8-dihydrofolate + dTMP [RHEA:12104]

Pathway: dTTP biosynthesis (pyrimidine metabolism) in Cognaticolwellia beringensis.
